MapMan bin: Coenzyme metabolism > tetrahydrofolate metabolism > tetrahydrofolate (THF) interconversions > 10-formyl-THF synthetase
Species: Digitaria exilis
Database: MapMan bin assignment (PLAZA 5.0)
Identifier: 7.5.7.1
Parent bin: Coenzyme metabolism > tetrahydrofolate metabolism > tetrahydrofolate (THF) interconversions

Genes assigned to this bin (2):
- Dexi2A01G0019130
- Dexi2B01G0017920
